Bacterial cellulose biosynthesis in Pantoea wallisii

Class: Glycan metabolism. Proteins placed by automatic annotation (unreviewed entries).

Member: cellulose synthase (UDP-forming) (EC 2.4.1.12). Genes: HA48_19810 (A0A1X1CX08), bcsA (HA48_15325, A0A1X1D6B6)
  [(1->4)-beta-D-glucosyl](n) + UDP-alpha-D-glucose = [(1->4)-beta-D-glucosyl](n+1) + UDP + H(+) [RHEA:19929]
Member: diguanylate cyclase (EC 2.7.7.65). Genes: HA48_08110 (A0A1X1DAH2)
  2 GTP = 3',3'-c-di-GMP + 2 diphosphate [RHEA:24898]
Other members. Genes: HA48_19805 (A0A1X1CX35), HA48_19800 (A0A1X1CXF3), HA48_15320 (A0A1X1D6G3)
